# Cysteine and methionine metabolism - Mycoplasma nasistruthionis
KEGG pathway mnh00270
Organism: Mycoplasma nasistruthionis (Prokaryotes > Bacteria > Mycoplasmatota > Mycoplasma)
Derived from the reference map by orthology, which does not show that the pathway is active here.
Class: Metabolism > Amino acid metabolism

Methionine degradation (module M00035, partly present)
Step 1: L-Methionine => S-Adenosyl-L-methionine. Orthophosphate + Diphosphate + S-Adenosyl-L-methionine <=> ATP + L-Methionine + H2O (R00177, EC 2.5.1.6). Catalysed by S-adenosylmethionine synthetase: FG904_01150.
Step 2: S-Adenosyl-L-methionine => S-Adenosyl-L-homocysteine. S-Adenosyl-L-methionine + DNA cytosine <=> S-Adenosyl-L-homocysteine + 5-Methylcytosine in DNA (R04858, EC 2.1.1.37). Catalysed by DNA (cytosine-5)-methyltransferase 1: dcm (FG904_00045), FG904_00525, dcm (FG904_03245).
Step 3: S-Adenosyl-L-homocysteine => L-Homocysteine. Reaction R00192. No gene is listed for this step.
Step 4: L-Serine + L-Homocysteine => L-Cystathionine. Reaction R01290. No gene is listed for this step.

Further reactions
- L-Methionine S-oxide => L-Methionine. L-Methionine + Thioredoxin disulfide + H2O <=> L-Methionine S-oxide + Thioredoxin (R02025, EC 1.8.4.14). Catalysed by L-methionine (R)-S-oxide reductase: FG904_02680.
